# D-Amino acid metabolism - Novilysobacter ciconiae
KEGG pathway lcic00470
Organism: Novilysobacter ciconiae (Prokaryotes > Bacteria > other Gammaproteobacteria > Novilysobacter)
The steps and any description are KEGG's general ones. This genome's genes are matched to them by orthology.
Only part of this genome's gene assignments is listed here.
Class: Metabolism > Metabolism of other amino acids

[Reactions]
L-Alanine <=> D-Alanine (R00401, EC 5.1.1.1). Catalysed by alanine racemase: alr (INQ41_01040).
D-Alanine => D-Alanyl-D-alanine. ATP + 2 D-Alanine <=> ADP + Orthophosphate + D-Alanyl-D-alanine (R01150, EC 6.3.2.4). Catalysed by D-alanine-D-alanine ligase: INQ41_10440.
N-Acetyl-D-glutamate <=> N-Acetyl-L-glutamate (R13097, EC 5.1.1.25). Catalysed by L-Ala-D/L-Glu epimerase / N-acetyl-D-glutamate racemase: INQ41_06545.
D-Phenylalanine => Phenylpyruvate. D-Phenylalanine + H2O + Quinone <=> Phenylpyruvate + Ammonia + Hydroquinone (R01374, EC 1.4.5.1). Catalysed by D-amino-acid dehydrogenase: INQ41_01035, INQ41_11630.
LL-2,6-Diaminoheptanedioate <=> meso-2,6-Diaminoheptanedioate (R02735, EC 5.1.1.7). Catalysed by diaminopimelate epimerase: INQ41_12160.
meso-2,6-Diaminoheptanedioate => L-Lysine. meso-2,6-Diaminoheptanedioate <=> L-Lysine + CO2 (R00451, EC 4.1.1.20). Catalysed by bifunctional diaminopimelate decarboxylase / aspartate kinase: INQ41_04405.
